EMBL GEMs Oceanibulbus indolifex HEL 45: Central Metabolism
Organism: Oceanibulbus indolifex HEL 45
4 reactions and 5 genes.
The model file names no subsystems; reactions are grouped by the subsystem or pathway that their identifiers have in BiGG, VMH, KEGG or MetaCyc, so a group may be only a fragment of its pathway.

1. Glycerol-3-phosphate dehydrogenase (FAD), EC 1.1.99.5
   FAD + Glycerol 3-phosphate -> Dihydroxyacetone phosphate + FADH2  (cytosol)
   Genes: WP_040702012.1

2. Inositol 2-dehydrogenase, EC 1.1.1.18
   Myo-Inositol + NAD+ -> H+ + NADH + 2-Inosose  (cytosol)
   Genes: WP_007118078.1

3. 3-oxoacid CoA-transferase (Succinyl-CoA: acetoacetate), EC 2.8.3.5
   Acetoacetate + Succinyl-CoA -> Acetoacetyl-CoA + Succinate  (cytosol)
   Genes: WP_007119144.1 or WP_007119145.1 or (WP_007119144.1 and WP_007119145.1)

4. Pyruvate,phosphate dikinase., EC 2.7.9.1
   ATP + Phosphate + Pyruvate -> AMP + H+ + Phosphoenolpyruvate + Diphosphate  (cytosol)
   Genes: WP_007119388.1